L-lysine degradation via saccharopine pathway in Arachis duranensis

Class: Amino-acid degradation. Proteins placed by automatic annotation (unreviewed entries).

Sub-pathway: glutaryl-CoA from L-lysine
Step 6 of 6: dihydrolipoyllysine-residue succinyltransferase (EC 2.3.1.61). Genes: LOC107482987 (A0A6P4CZP9), LOC107488160 (A0A6P4DBL8), LOC107496348 (A0A6P4DVW0)
  N(6)-[(R)-dihydrolipoyl]-L-lysyl-[protein] + succinyl-CoA = N(6)-[(R)-S(8)-succinyldihydrolipoyl]-L-lysyl-[protein] + CoA [RHEA:15213]
